# pantoprazole pharmacokinetics pathway

Organism: Chlorocebus sabaeus
Source: Rat Genome Database Pathway Ontology annotations
Evidence codes: ISO sequence orthology

The pathway of processing - absorption, distribution, metabolism or elimination - of pantoprazole, a compound in the class of proton pump inhibitors. Genetic variations can result in changes in the availability of the drug.

Genes annotated directly (2):
- ATP4A (ATPase H+/K+ transporting subunit alpha): ISO from SMPDB
- ATP4B (ATPase H+/K+ transporting subunit beta): ISO from SMPDB

Identifier: PW:0001889
Parent terms: is a pantoprazole drug pathway
